Pathway: Glutathione metabolism - Leptospira cinconiae
KEGG pathway lcin00480
Organism: Leptospira cinconiae (Prokaryotes > Bacteria > Spirochaetota > Leptospira)
Derived from the reference map by orthology, which does not show that the pathway is active here.
Only part of this genome's gene assignments is listed here.
Class: Metabolism > Metabolism of other amino acids

Reactions
  L-Glutamate => gamma-L-Glutamyl-L-cysteine. ATP + L-Glutamate + L-Cysteine <=> ADP + Orthophosphate + gamma-L-Glutamyl-L-cysteine (R00894, EC 6.3.2.2). Catalysed by glutamate---cysteine ligase: gshA (AB3N61_08045).
  Cys-Gly => Glycine + L-Cysteine. Cys-Gly + H2O <=> L-Cysteine + Glycine (R00899, EC 3.4.11.2). Catalysed by aminopeptidase N: pepN (AB3N61_11850).
  R-S-Cysteinylglycine => S-Substituted L-cysteine + Glycine. R-S-Cysteinylglycine + H2O <=> S-Substituted L-cysteine + Glycine (R04951, EC 3.4.11.2). Catalysed by aminopeptidase N: pepN.
